Organism: Manihot esculenta
Source: MapMan bin assignment (MapMan store resource 540)

Genes assigned to this bin (1):
- LOC110609910 (ATP-dependent DNA helicase DDM1)

MapMan bin: Chromatin organisation > DNA methylation > RNA-independent DNA methylation > chromatin remodeling factor (DDM1)
Identifier: 12.5.2.1
Parent bin: Chromatin organisation > DNA methylation > RNA-independent DNA methylation
